Pyrimidine synthesis in Streptococcus oralis subsp tigurinus UC5873 TZ95
Subsystem of AGORA2 Streptococcus oralis subsp tigurinus UC5873 TZ95, a genome-scale metabolic model of Streptococcus oralis subsp tigurinus UC5873 TZ95, version 2.01. It holds 23 reactions and 17 genes.

1. Carbamoyl-Phosphate Synthase (Glutamine-Hydrolysing) (CBPS), EC 6.3.5.5
   2 ATP + L-glutamine + H2O + Bicarbonate -> 2 ADP + Carbamoyl phosphate + L-glutamate + 2 H+ + phosphate  (cytosol)
   Genes: TZ95_RS03210 and TZ95_RS03215

2. aspartate carbamoyltransferase (ASPCT), EC 2.1.3.2
   L-aspartate + Carbamoyl phosphate -> N-Carbamoyl-L-aspartate + H+ + phosphate  (cytosol)
   Genes: TZ95_RS03205

3. Dihydroorotase (DHORTS), EC 3.5.2.3
   (S)-dihydroorotate + H2O <-> N-Carbamoyl-L-aspartate + H+  (cytosol)
   Genes: TZ95_RS04550

4. CTP Synthase (Glutamine) (CTPS2), EC 6.3.4.2
   ATP + L-glutamine + H2O + UTP -> ADP + CTP + L-glutamate + 2 H+ + phosphate  (cytosol)
   Genes: TZ95_RS09120

5. dihydoorotic acid dehydrogenase (quinone8) (DHORD2), EC 1.3.5.2
   (S)-dihydroorotate + Ubiquinone-8 -> Orotate + Ubiquinol-8  (cytosol)
   Genes: (TZ95_RS05380 or TZ95_RS03490) and TZ95_RS03485

6. Orotidine-5-phosphate pyrophosphate phosphoribosyltransferase (OROTPT), EC 2.4.2.10
   Orotate + 5-Phospho-alpha-D-ribose 1-diphosphate -> Orotidine 5-phosphate + Diphosphate  (cytosol)
   Genes: TZ95_RS06095

7. Orotidine-5-Phosphate Decarboxylase (OMPDC), EC 4.1.1.23
   H+ + Orotidine 5-phosphate -> CO2 + UMP  (cytosol)
   Genes: TZ95_RS06100

8. dihydroorotic acid (menaquinone-8) (DHORD5), EC 1.3.5.2
   (S)-dihydroorotate + Menaquinone 8 -> Menaquinol 8 + Orotate  (cytosol)
   Genes: TZ95_RS03485 and (TZ95_RS05380 or TZ95_RS03490)

9. Uridine Kinase (ATP:Uridine) (URIK1), EC 2.7.1.213, 2.7.1.48
   ATP + Uridine -> ADP + H+ + UMP  (cytosol)
   Genes: TZ95_RS05035

10. cytidine kinase (dCTP:Cytidine) (URIK10), EC 2.7.1.48
   Cytidine + dCTP -> CMP + dCDP + H+  (cytosol)
   Genes: TZ95_RS05035

11. cytidine kinase (dUTP:Cytidine) (URIK11), EC 2.7.1.48
   Cytidine + dUTP -> CMP + dUDP + H+  (cytosol)
   Genes: TZ95_RS05035

12. cytidine kinase (dATP:Cytidine) (URIK12), EC 2.7.1.48
   Cytidine + dATP -> CMP + dADP + H+  (cytosol)
   Genes: TZ95_RS05035

13. cytidine kinase (dGTP:Cytidine) (URIK13), EC 2.7.1.48
   Cytidine + dGTP -> CMP + dGDP + H+  (cytosol)
   Genes: TZ95_RS05035

14. cytidine kinase (dTTP:Cytidine) (URIK14), EC 2.7.1.48
   Cytidine + dTTP -> CMP + dTDP + H+  (cytosol)
   Genes: TZ95_RS05035

15. uridine kinase (GTP:Uridine) (URIK2), EC 2.7.1.48
   GTP + Uridine -> GDP + H+ + UMP  (cytosol)
   Genes: TZ95_RS05035

16. uridine kinase (ITP:Uridine) (URIK3), EC 2.7.1.48
   ITP(3-) + Uridine -> H+ + IDP(3-) + UMP  (cytosol)
   Genes: TZ95_RS05035

17. uridine kinase (UTP:Uridine) (URIK4), EC 2.7.1.48
   Uridine + UTP -> H+ + UDP + UMP  (cytosol)
   Genes: TZ95_RS05035

18. uridine kinase (dCTP:Uridine) (URIK5), EC 2.7.1.48
   dCTP + Uridine -> dCDP + H+ + UMP  (cytosol)
   Genes: TZ95_RS05035

19. uridine kinase (dUTP:Uridine) (URIK6), EC 2.7.1.48
   dUTP + Uridine -> dUDP + H+ + UMP  (cytosol)
   Genes: TZ95_RS05035

20. uridine kinase (dATP:Uridine) (URIK7), EC 2.7.1.48
   dATP + Uridine -> dADP + H+ + UMP  (cytosol)
   Genes: TZ95_RS05035

21. uridine kinase (dGTP:Uridine) (URIK8), EC 2.7.1.48
   dGTP + Uridine -> dGDP + H+ + UMP  (cytosol)
   Genes: TZ95_RS05035

22. uridine kinase (dTTP:Uridine) (URIK9), EC 2.7.1.48
   dTTP + Uridine -> dTDP + H+ + UMP  (cytosol)
   Genes: TZ95_RS05035

23. yUMP synthetase (YUMPS), EC 4.2.1.70
   alpha-D-Ribose 5-phosphate + uracil <-> H2O + Pseudouridine 5-phosphate  (cytosol)
   Genes: (TZ95_RS05040 and TZ95_RS06285) or ((TZ95_RS06140 or TZ95_RS00650) and unknown genes and TZ95_RS03345 and TZ95_RS00095 and unknown gene)